Valine, leucine and isoleucine biosynthesis in Aliivibrio sp.
Subsystem of Aliivibrio_sp__A17_bc61__testmultiplegenomes_RAST_fbamodel_SEED_model (TheMEMOLab/SalmonMicrobialGenomeAtlas_SMGA), a genome-scale metabolic model of Aliivibrio sp.. It holds 11 reactions and 12 genes.
The model file names no subsystems; reactions are grouped by the subsystem or pathway that their identifiers have in BiGG, VMH, KEGG or MetaCyc, so a group may be only a fragment of its pathway.

- NADP + 2,3-Dihydroxy-3-methylvalerate ⇌ NADPH + H+ + (R)-3-Hydroxy-3-methyl-2-oxopentanoate in the cytosol_0. 2 3 Dihydroxy 3 methylpentanoate NADP plus oxidoreductase isomerizing (EC 1.1.1.86), encoded by Aliivibrio_sp._A17_bc61__testmultiplegenomes.RAST.CDS.2273.
- Pyruvate + L-Valine ⇌ L-Alanine + 3-Methyl-2-oxobutanoate in the cytosol_0. L-Valine:pyruvate aminotransferase (EC 2.6.1.66), encoded by Aliivibrio_sp._A17_bc61__testmultiplegenomes.RAST.CDS.2333.
- H2O + Acetyl-CoA + 3-Methyl-2-oxobutanoate → CoA + H+ + 2-Isopropylmalate in the cytosol_0. acetyl CoA 3 methyl 2 oxobutanoate C acetyltransferase thioester hydrolysing carboxymethyl forming (EC 2.3.3.13, 4.1.3.12), encoded by Aliivibrio_sp._A17_bc61__testmultiplegenomes.RAST.CDS.2620.
- 2-Isopropylmalate ⇌ H2O + 2-Isopropylmaleate in the cytosol_0. 2-Isopropylmalate hydro-lyase (EC 4.2.1.33), encoded by Aliivibrio_sp._A17_bc61__testmultiplegenomes.RAST.CDS.2617 or (Aliivibrio_sp._A17_bc61__testmultiplegenomes.RAST.CDS.2617 and Aliivibrio_sp._A17_bc61__testmultiplegenomes.RAST.CDS.2618) or Aliivibrio_sp._A17_bc61__testmultiplegenomes.RAST.CDS.2618.
- 3-Isopropylmalate ⇌ H2O + 2-Isopropylmaleate in the cytosol_0. 3-Isopropylmalate hydro-lyase (EC 4.2.1.33), encoded by Aliivibrio_sp._A17_bc61__testmultiplegenomes.RAST.CDS.2617 or (Aliivibrio_sp._A17_bc61__testmultiplegenomes.RAST.CDS.2617 and Aliivibrio_sp._A17_bc61__testmultiplegenomes.RAST.CDS.2618) or Aliivibrio_sp._A17_bc61__testmultiplegenomes.RAST.CDS.2618.
- NAD + 3-Isopropylmalate ⇌ NADH + H+ + 2-isopropyl-3-oxosuccinate in the cytosol_0. 3-Isopropylmalate:NAD+ oxidoreductase (EC 1.1.1.85), encoded by Aliivibrio_sp._A17_bc61__testmultiplegenomes.RAST.CDS.2619.
- H+ + 2-isopropyl-3-oxosuccinate → CO2 + 4MOP in the cytosol_0. 2-Oxo-4-methyl-3-carboxypentanoate decarboxylation, encoded by unknown gene.
- 2,3-Dihydroxy-3-methylvalerate → H2O + 3MOP in the cytosol_0. 2 3 Dihydroxy 3 methylpentanoate hydro lyase (EC 4.2.1.9), encoded by Aliivibrio_sp._A17_bc61__testmultiplegenomes.RAST.CDS.2302.
- NADH + CO2 + 2-Oxobutyrate ⇌ NAD + D-erythro-3-Methylmalate in the cytosol_0. 2R 3S 3 methylmalate NAD plus oxidoreductase (EC 1.1.1.85), encoded by Aliivibrio_sp._A17_bc61__testmultiplegenomes.RAST.CDS.2619.
- NADP + 2,3-Dihydroxy-isovalerate ⇌ NADPH + H+ + 2-Oxo-3-hydroxyisovalerate in the cytosol_0. 2 3 Dihydroxy 3 methylbutanoate NADP plus oxidoreductase isomerizing (EC 1.1.1.86), encoded by Aliivibrio_sp._A17_bc61__testmultiplegenomes.RAST.CDS.2273.
- Pyruvate + H+ + 2-Oxobutyrate → CO2 + 2-Aceto-2-hydroxybutanoate in the cytosol_0. pyruvate 2 oxobutanoate acetaldehydetransferase decarboxylating (EC 2.2.1.6), encoded by (Aliivibrio_sp._A17_bc61__testmultiplegenomes.RAST.CDS.2016 or Aliivibrio_sp._A17_bc61__testmultiplegenomes.RAST.CDS.2300 or Aliivibrio_sp._A17_bc61__testmultiplegenomes.RAST.CDS.2509) or (Aliivibrio_sp._A17_bc61__testmultiplegenomes.RAST.CDS.2301 or Aliivibrio_sp._A17_bc61__testmultiplegenomes.RAST.CDS.2015).